Pathway: Phosphotransferase system (PTS) - Vibrio cholerae O1 O395
KEGG pathway vcr02060
Organism: Vibrio cholerae O1 O395 (Prokaryotes > Bacteria > other Gammaproteobacteria > Vibrio)
Derived from the reference map by orthology, which does not show that the pathway is active here.
Class: Environmental Information Processing > Membrane transport

The phosphoenolpyruvate (PEP)-dependent phosphotransferase system (PTS) is a major mechanism used by bacteria for uptake of carbohydrates, particularly hexoses, hexitols, and disaccharides, where the source of energy is from PEP. The PTS consists of two general components, enzyme I (EI) and histidine phosphocarrier protein (HPr), and of membrane-bound sugar specific permeases (enzymes II). Each enzyme II (EII) complex consists of one or two hydrophobic integral membrane domains (domains C and D) and two hydrophilic domains (domains A and B). EII complexes may exist as distinct proteins or as a single multidomain protein. The PTS catalyzes the uptake of carbohydrates and their conversion into their respective phosphoesters during transport. There are four successive phosphoryl transfers in the PTS. Initial autophosphorylation of EI, using PEP as a substrate, is followed by transfer of the phosphoryl group from EI to HPr. EIIA catalyzes the self-phosphoryl transfer from HPr after which the phosphoryl group is transferred to histidine or cysteine residues of EIIB. The sugar is transported through the membrane-bound EIIC and is phosphorylated by the appropriate sugar-specific EIIB.

Interactions and regulation (reference wiring, genes placed by orthology)
- Key: -> activation, -| inhibition, => induced expression, =| repressed expression, --- binding, -+- dissociation, ..> indirect effect, -/- lost interaction, ... state change.
- ptsI -> ptsH (phosphorylation)
- ptsH -> the complex of crr + ptsG; nagE; crr; scrA; the complex of treB + crr; the complex of VC395_0239 [murP] + crr; the complex of celB + celA + celC; mtlA; the complex of sgaT + VC395_A0282 [ulaC] (phosphorylation)
- The complex of crr + ptsG is linked to D-Glucose 6-phosphate (relation type not given)
- nagE is linked to N-Acetyl-D-glucosamine 6-phosphate (relation type not given)
- crr is linked to Maltose 6'-phosphate/D-Glucose 6-phosphate (relation type not given)
- scrA is linked to Sucrose 6-phosphate (relation type not given)
- crr is linked to Arbutin 6-phosphate/Salicin 6-phosphate/6-Phospho-beta-D-glucosyl-(1,4)-D-glucose (relation type not given)
- The complex of VC395_0239 [murP] + crr is linked to N-Acetylmuramic acid 6-phosphate (relation type not given)
- The complex of treB + crr is linked to alpha,alpha'-Trehalose 6-phosphate (relation type not given)
- mtlA is linked to D-Mannitol 1-phosphate (relation type not given)
- The complex of sgaT + VC395_A0282 [ulaC] is linked to L-Ascorbate 6-phosphate (relation type not given)
- The complex of celB + celA + celC is linked to N,N'-Diacetylchitobiose 6'-phosphate/6-Phospho-beta-D-glucosyl-(1,4)-D-glucose (relation type not given)
- ptsI -> fruB/ptsH (phosphorylation)
- fruB/ptsH -> fruA-2/frwB/frvA (phosphorylation)
- D-Glucose is linked to the complex of crr + ptsG (relation type not given)
- fruK is linked to beta-D-Fructose 1,6-bisphosphate (relation type not given)
- N-Acetyl-D-glucosamine is linked to nagE (relation type not given)
- Maltose/D-Glucose is linked to crr (relation type not given)
- ptsP -> ptsO (phosphorylation)
- ptsO -> ptsN/VC395_1939 [ptsN] (phosphorylation)
- Sucrose is linked to scrA (relation type not given)
- Arbutin/Salicin/Cellobiose is linked to crr (relation type not given)
- Nitrogen is linked to ptsN/VC395_1939 [ptsN] (relation type not given)
- alpha,alpha-Trehalose is linked to the complex of treB + crr (relation type not given)
- N-Acetylmuramate is linked to the complex of VC395_0239 [murP] + crr (relation type not given)
- Mannitol is linked to mtlA (relation type not given)
- Ascorbate is linked to the complex of sgaT + VC395_A0282 [ulaC] (relation type not given)
- Cellobiose/Chitobiose is linked to the complex of celB + celA + celC (relation type not given)

Genes
- ptsI (VC395_0980): phosphoenolpyruvate-protein phosphotransferase [K08483; EC 2.7.3.9]
- ptsH (VC395_0981): phosphocarrier protein HPr [K02784]
- crr (VC395_0979): PTS system, glucose-specific IIA component [K02777; EC 2.7.1.-]
- ptsG (VC395_2128): PTS system, glucose-specific IIBC component [K02779; EC 2.7.1.199]
- nagE (VC395_1010): PTS system, N-acetylglucosamine-specific IIABC component [K02804; EC 2.7.1.193]
- scrA (VC395_A0659): PTS system, sucrose-specific IIBC component [K02810; EC 2.7.1.211]
- treB (VC395_0926): PTS system, trehalose-specific IIBC component [K02819; EC 2.7.1.201]
- VC395_0239: putative PTS system, sucrose-specific IIBC component [K11192; EC 2.7.1.192]
- mtlA (VC395_A1068): PTS system, mannitol-specific IIABC component [K02800; EC 2.7.1.197]
- celC (VC395_1402): PTS system, cellobiose-specific IIA component [K02759; EC 2.7.1.196, 2.7.1.205]
- celA (VC395_1400): PTS system, cellobiose-specific IIB component [K02760; EC 2.7.1.196, 2.7.1.205]
- celB (VC395_1401): PTS system, cellobiose-specific IIC component [K02761]
- VC395_A0282: PTS system, IIA component [K02821; EC 2.7.1.194]
- sgaT (VC395_A0283): SgaT protein [K02822, K03475; EC 2.7.1.194]
- fruB (VC395_A0806): PTS system, fructose-specific IIA/FPR component [K11183; EC 2.7.1.202]
- fruA-2 (VC395_A0808): PTS system, fructose-specific IIBC component [K02770; EC 2.7.1.202]
- frwB (VC395_1938): PTS system, fructose-specific IIB component [K02769; EC 2.7.1.202]
- frvA (VC395_1935): PTS system, fructose-specific IIA component [K02768; EC 2.7.1.202]
- fruK (VC395_A0807): 1-phosphofructokinase [K00882; EC 2.7.1.56]
- ptsP (VC395_0689): phosphoenolpyruvate-protein phosphotransferase [K08484; EC 2.7.3.9]
- ptsO (VC395_2646): phosphocarrier protein NPr [K08485]
- VC395_1939: putative PTS system, nitrogen regulatory IIA component [K02806; EC 2.7.1.-]
- ptsN (VC395_2644): PTS system, nitrogen regulatory IIA component [K02806; EC 2.7.1.-]
